Taurine and hypotaurine metabolism in Marinomonas sp. (strain MWYL1)
Subsystem of Path2Models BMID000000141885, a genome-scale metabolic model of Marinomonas sp. (strain MWYL1). It holds 5 reactions and 14 genes.
The model assigns no subsystems; reactions are grouped by the KEGG pathway of their KEGG reaction, so a group may be only a fragment of its pathway. Arrows are two-way because the pipeline did not curate directions.

- H2O + NAD(+) + L-glutamate <=> H(+) + NADH(2-) + NH4(+) + 2-oxoglutarate in the intracellular. L-glutamate:NAD+ oxidoreductase (deaminating) (EC 1.4.1.2, 1.4.1.3, 1.4.1.4), encoded by Mmwyl1_1110 or Mmwyl1_1895 or Mmwyl1_3552 or Mmwyl1_4113 or Mmwyl1_4114 or Mmwyl1_4445 or MetaCyc_GHKD_1120_MONOMER. KEGG R00243.
- H2O + L-alanine zwitterion + NAD(+) <=> H(+) + NADH(2-) + NH4(+) + pyruvate in the intracellular. L-Alanine:NAD+ oxidoreductase (deaminating) (EC 1.4.1.1), encoded by Mmwyl1_2271. KEGG R00396.
- CoA + acetyl phosphate(2-) <=> acetyl-CoA(4-) + phosphate in the intracellular. acetyl-CoA:phosphate acetyltransferase (EC 2.3.1.8), encoded by Mmwyl1_2310 or MetaCyc_GHKD_2348_MONOMER. KEGG R00230.
- taurine + (5-L-Glutamyl)-peptide <=> a peptide + 5-Glutamyl-taurine in the intracellular. (5-L-glutamyl)-peptide:taurine 5-glutamyltransferase (EC 2.3.2.2), encoded by Mmwyl1_0452 or Mmwyl1_0916. KEGG R01687.
- acetyl phosphate(2-) + ADP <=> acetate + ATP in the intracellular. ATP:acetate phosphotransferase (EC 2.7.2.1, 2.7.2.15), encoded by Mmwyl1_2309 or MetaCyc_GHKD_2347_MONOMER. KEGG R00315.